L-lysine biosynthesis via AAA pathway in Pseudozyma hubeiensis SY62

Class: Amino-acid biosynthesis. Proteins placed by automatic annotation (unreviewed entries).

Sub-pathway: L-alpha-aminoadipate from 2-oxoglutarate
Step 1 of 5: homocitrate synthase (EC 2.3.3.14). Genes: PHSY_005828 (R9PA63)
  acetyl-CoA + 2-oxoglutarate + H2O = (2R)-homocitrate + CoA + H(+) [RHEA:12929]
Step 3 of 5: homoaconitate hydratase (EC 4.2.1.36). Genes: PHSY_005972 (R9PAG8)
  (2R,3S)-homoisocitrate = cis-homoaconitate + H2O [RHEA:15485]

Sub-pathway: L-lysine from L-alpha-aminoadipate (fungal route)
Step 1 of 3: L-aminoadipate-semialdehyde dehydrogenase (EC 1.2.1.31); L-2-aminoadipate reductase (EC 1.2.1.95). Genes: PHSY_003849 (R9P4N9)
  (S)-2-amino-6-oxohexanoate + NAD(+) + H2O = L-2-aminoadipate + NADH + 2 H(+) [RHEA:12308]
  (S)-2-amino-6-oxohexanoate + AMP + diphosphate + NADP(+) = L-2-aminoadipate + NADPH + ATP + H(+) [RHEA:46936]
  (S)-2-amino-6-oxohexanoate + NADP(+) + H2O = L-2-aminoadipate + NADPH + 2 H(+) [RHEA:12304]
Step 3 of 3: saccharopine dehydrogenase (NAD(+), L-lysine-forming) (EC 1.5.1.7). Genes: PHSY_007431 (R9PEP4)
  L-saccharopine + NAD(+) + H2O = L-lysine + 2-oxoglutarate + NADH + H(+) [RHEA:12440]
